One subsystem of EMBL GEMs Proteiniphilum saccharofermentans, a genome-scale metabolic model of Proteiniphilum saccharofermentans: 31 reactions and 16 genes.
The model file names no subsystems; reactions are grouped by the subsystem or pathway that their identifiers have in BiGG, VMH, KEGG or MetaCyc, so a group may be only a fragment of its pathway.

reaction | equation | compartment | EC | gene rule | PMID
D alanine D alanine dipeptidase | D-Alanyl-D-alanine + H2O -> 2 D-Alanine | periplasm | 3.4.13.22 | - | -
L-alanyl-gamma-glutamate epimerase | L-alanine-D-glutamate <-> L-alanine-L-glutamate | cytosol | 5.1.1.20 | WP_076932318.1 | -
L-alanyl-gamma-L-glutamate peptidase | L-alanine-L-glutamate + H2O -> L-Alanine + L-Glutamate | cytosol | 3.4.13.18 | WP_076931485.1 or WP_076931738.1 | -
Murein D,D-endopeptidase (murein5px4p) (periplasm) | H2O + Two disacharide linked murein units, pentapeptide crosslinked tetrapeptide (A2pm->D-ala) (middle of chain) -> Two linked disacharide pentapeptide and tetrapeptide murein units (uncrosslinked, middle of chain) | periplasm | - | WP_076930740.1 | -
Murein D,D-endopeptidase (murein4px4px4p) (periplasm) | H2O + Three disacharide linked murein units (tetrapeptide crosslinked tetrapeptide (A2pm->D-ala) & tetrapeptide corsslinked tetrapeptide (A2pm->D-ala)) (middle of chain) -> Three disacharide linked murein units (tetrapeptide crosslinked tetrapeptide (A2pm->D-ala), one uncrosslinked tetrapaptide) (middle of chain) | periplasm | - | WP_076930740.1 | -
Murein lytic transglycosylase (murein4px4p4p) (periplasm) | Three disacharide linked murein units (tetrapeptide crosslinked tetrapeptide (A2pm->D-ala), one uncrosslinked tetrapaptide) (middle of chain) -> N-Acetyl-D-glucosamine(anhydrous)N-Acetylmuramyl-tetrapeptide + Two disacharide linked murein units, tetrapeptide corsslinked tetrapeptide (A2pm->D-ala) (middle of chain) | periplasm | - | WP_076928367.1 or WP_076931352.1 | -
N-Acetyl-D-glucosamine(anhydrous)N-Acetylmuramyl-tetrapeptide amidase (periplasm) | N-Acetyl-D-glucosamine(anhydrous)N-Acetylmuramyl-tetrapeptide + H2O -> L-alanine-D-glutamate-meso-2,6-diaminoheptanedioate-D-alanine + N-Acetyl-D-glucosamine(anhydrous)N-Acetylmuramic acid | periplasm | - | WP_076928547.1 or WP_076931312.1 | -
Tetrapeptide (LalaDgluMdapDala) transport via ABC system (periplasm) | ATP [cytosol] + H2O [cytosol] + L-alanine-D-glutamate-meso-2,6-diaminoheptanedioate-D-alanine [periplasm] -> L-alanine-D-glutamate-meso-2,6-diaminoheptanedioate-D-alanine [cytosol] + ADP [cytosol] + H+ [cytosol] + Phosphate [cytosol] | several | - | - | -
Tetrapeptide L,D-carboxypeptidase | L-alanine-D-glutamate-meso-2,6-diaminoheptanedioate-D-alanine + H2O -> L-alanine-D-glutamate-meso-2,6-diaminoheptanedioate + D-Alanine | cytosol | - | WP_076931044.1 | -
UDP-N-acetylmuramate:L-alanyl-gamma-D-glutamyl-meso-diaminopimelate ligase | L-alanine-D-glutamate-meso-2,6-diaminoheptanedioate + ATP + UDP-N-acetylmuramate -> ADP + H+ + Phosphate + UDP-N-acetylmuramoyl-L-alanyl-D-gamma-glutamyl-meso-2,6-diaminopimelate | cytosol | - | - | -
GlcNAc-anhMurNAc transport in via proton symport (periplasm) | N-Acetyl-D-glucosamine(anhydrous)N-Acetylmuramic acid [periplasm] + H+ [periplasm] -> N-Acetyl-D-glucosamine(anhydrous)N-Acetylmuramic acid [cytosol] + H+ [cytosol] | several | - | WP_076930768.1 | -
N-Acetyl-D-glucosamine(anhydrous)N-Acetylmuramyl beta -1,4-N-acetylglucosaminidase | N-Acetyl-D-glucosamine(anhydrous)N-Acetylmuramic acid + H2O -> N-Acetyl-D-glucosamine + 1,6-anhydrous-N-Acetylmuramate | cytosol | - | - | -
N-acetylglucosamine kinase | N-Acetyl-D-glucosamine + ATP -> N-Acetyl-D-glucosamine 6-phosphate + ADP + H+ | cytosol | 2.7.1.59 | - | -
1,6-anhydrous-N-Acetylmuramate kinase | 1,6-anhydrous-N-Acetylmuramate + ATP + H2O -> N-acetylmuramate 6-phosphate + ADP + H+ | cytosol | - | - | -
GlcNAc-anhMurNAc tetrapeptide transport in via proton symport (periplasm) | N-Acetyl-D-glucosamine(anhydrous)N-Acetylmuramyl-tetrapeptide [periplasm] + H+ [periplasm] -> N-Acetyl-D-glucosamine(anhydrous)N-Acetylmuramyl-tetrapeptide [cytosol] + H+ [cytosol] | several | - | WP_076930768.1 | -
N-Acetyl-D-glucosamine(anhydrous)N-Acetylmuramyl-tetrapeptide amidase | N-Acetyl-D-glucosamine(anhydrous)N-Acetylmuramyl-tetrapeptide + H2O -> L-alanine-D-glutamate-meso-2,6-diaminoheptanedioate-D-alanine + N-Acetyl-D-glucosamine(anhydrous)N-Acetylmuramic acid | cytosol | - | WP_076928547.1 | -
N-Acetyl-D-glucosamine(anhydrous)N-Acetylmuramyl-tetrapeptide L,D-carboxypeptidase | N-Acetyl-D-glucosamine(anhydrous)N-Acetylmuramyl-tetrapeptide + H2O -> D-Alanine + N-Acetyl-D-glucosamine(anhydrous)N-Acetylmuramyl-tripeptide | cytosol | - | WP_076931044.1 | -
N-Acetyl-D-glucosamine(anhydrous)N-Acetylmuramyl-tripeptide amidase | N-Acetyl-D-glucosamine(anhydrous)N-Acetylmuramyl-tripeptide + H2O -> L-alanine-D-glutamate-meso-2,6-diaminoheptanedioate + N-Acetyl-D-glucosamine(anhydrous)N-Acetylmuramic acid | cytosol | - | WP_076928547.1 | -
N-Acetyl-D-glucosamine(anhydrous)N-Acetylmuramyl-tetrapeptide beta -1,4-N-acetylglucosaminidase | N-Acetyl-D-glucosamine(anhydrous)N-Acetylmuramyl-tetrapeptide + H2O -> N-Acetyl-D-glucosamine + 1,6-anhydrous-N-Acetylmuramyl-tetrapeptide | cytosol | - | - | -
Anhydrous-N-Acetylmuramyl-tetrapeptide amidase | 1,6-anhydrous-N-Acetylmuramyl-tetrapeptide + H2O -> L-alanine-D-glutamate-meso-2,6-diaminoheptanedioate-D-alanine + 1,6-anhydrous-N-Acetylmuramate | cytosol | - | WP_076928547.1 | -
Anhydrous-N-Acetylmuramyl-tetrapeptide L,D-carboxypeptidase | 1,6-anhydrous-N-Acetylmuramyl-tetrapeptide + H2O -> D-Alanine + 1,6-anhydrous-N-Acetylmuramyl-tripeptide | cytosol | - | WP_076931044.1 | -
Anhydrous-N-Acetylmuramyl-tripeptide amidase | 1,6-anhydrous-N-Acetylmuramyl-tripeptide + H2O -> L-alanine-D-glutamate-meso-2,6-diaminoheptanedioate + 1,6-anhydrous-N-Acetylmuramate | cytosol | - | WP_076928547.1 | -
Murein D,D-endopeptidase (murein4px4p) (periplasm) | H2O + Two disacharide linked murein units, tetrapeptide corsslinked tetrapeptide (A2pm->D-ala) (middle of chain) -> Two linked disacharide tetrapeptide murein units (uncrosslinked, middle of chain) | periplasm | - | WP_076930740.1 | -
Murein lytic transglycosylase (murein4p4p) (periplasm) | Two linked disacharide tetrapeptide murein units (uncrosslinked, middle of chain) -> 2 N-Acetyl-D-glucosamine(anhydrous)N-Acetylmuramyl-tetrapeptide | periplasm | - | WP_076928367.1 or WP_076931352.1 | -
Murein L,D-endopeptidase (murein3px3p) (periplasm) | H2O + Two disacharide linked murein units, tripeptide crosslinked tripeptide (A2pm->A2pm) (middle of chain) -> Two linked disacharide tripeptide murein units (uncrosslinked, middle of chain) | periplasm | - | WP_076928396.1 or WP_076928629.1 or WP_076930665.1 or WP_076931427.1 or WP_076931865.1 or WP_076932104.1 | -
Murein lytic transglycosylase (murein3p3p) (periplasm) | Two linked disacharide tripeptide murein units (uncrosslinked, middle of chain) -> 2 N-Acetyl-D-glucosamine(anhydrous)N-Acetylmuramyl-tripeptide | periplasm | - | WP_076928367.1 or WP_076931352.1 | -
N-Acetyl-D-glucosamine(anhydrous)N-Acetylmuramyl-tripeptide amidase (periplasm) | N-Acetyl-D-glucosamine(anhydrous)N-Acetylmuramyl-tripeptide + H2O -> L-alanine-D-glutamate-meso-2,6-diaminoheptanedioate + N-Acetyl-D-glucosamine(anhydrous)N-Acetylmuramic acid | periplasm | - | WP_076928547.1 or WP_076931312.1 | -
Tripeptide (LalaDgluMdap) transport via ABC system (periplasm) | ATP [cytosol] + H2O [cytosol] + L-alanine-D-glutamate-meso-2,6-diaminoheptanedioate [periplasm] -> L-alanine-D-glutamate-meso-2,6-diaminoheptanedioate [cytosol] + ADP [cytosol] + H+ [cytosol] + Phosphate [cytosol] | several | - | - | -
GlcNAc-anhMurNAc tripeptide transport in via proton symport (periplasm) | N-Acetyl-D-glucosamine(anhydrous)N-Acetylmuramyl-tripeptide [periplasm] + H+ [periplasm] -> N-Acetyl-D-glucosamine(anhydrous)N-Acetylmuramyl-tripeptide [cytosol] + H+ [cytosol] | several | - | WP_076930768.1 | -
Murein L,D-endopeptidase (murein5px3p) (periplasm) | H2O + Two disacharide linked murein units, pentapeptide corsslinked tripeptide (A2pm->A2pm) (middle of chain) -> Two linked disacharide pentapeptide and tripeptide murein units (uncrosslinked, middle of chain) | periplasm | - | WP_076928396.1 or WP_076928629.1 or WP_076930665.1 or WP_076931427.1 or WP_076931865.1 or WP_076932104.1 | -
Murein lytic transglycosylase (murein4p3p) (periplasm) | Two linked disacharide tetrapeptide and tripeptide murein units (uncrosslinked, middle of chain) -> N-Acetyl-D-glucosamine(anhydrous)N-Acetylmuramyl-tripeptide + N-Acetyl-D-glucosamine(anhydrous)N-Acetylmuramyl-tetrapeptide | periplasm | - | WP_076928367.1 or WP_076931352.1 | -

Genes: WP_076931044.1, WP_076928547.1, WP_076931312.1, WP_076930768.1, WP_076932318.1, WP_076931485.1, WP_076931738.1, WP_076930740.1, WP_076928396.1, WP_076928629.1, WP_076930665.1, WP_076931427.1, WP_076931865.1, WP_076932104.1, WP_076928367.1, WP_076931352.1

Subsystem: Murein Recycling